Organism: Hymenobacter ginkgonis. Proteins placed by automatic annotation (unreviewed entries).

Sub-pathway: N-formimidoyl-L-glutamate from L-histidine
Step 1 of 3: histidine ammonia-lyase (EC 4.3.1.3). Genes: hutH (GO988_01490, A0A7K1T9M2)
  L-histidine = trans-urocanate + NH4(+) [RHEA:21232]

Pathway: L-histidine degradation into L-glutamate (amino-acid degradation) in Hymenobacter ginkgonis.
